Organism: Sphingomonas glacialis. Proteins placed by automatic annotation (unreviewed entries).

Member: UDP-N-acetylglucosamine diphosphorylase (EC 2.7.7.23); glucosamine-1-phosphate N-acetyltransferase (EC 2.3.1.157). Genes: glmU (EAH76_07075, A0A502FYS6)
  N-acetyl-alpha-D-glucosamine 1-phosphate + UTP + H(+) = UDP-N-acetyl-alpha-D-glucosamine + diphosphate [RHEA:13509]
  alpha-D-glucosamine 1-phosphate + acetyl-CoA = N-acetyl-alpha-D-glucosamine 1-phosphate + CoA + H(+) [RHEA:13725]

Pathway: LPS lipid A biosynthesis (bacterial outer membrane biogenesis) in Sphingomonas glacialis.
